Organism: Homo sapiens
Category: Metabolite Pathway / Drug Action

Description
Diphenoxylate is an oral anti-diarrheal drug. It targets the enteric nervous system of the GI tract. Its main function is to reduce GI motility, slowing the movement of food through the intestine, allowing more solute and water reabsorption. Diphenoxylate binds to opioid receptors, mainly the mu-type, on presynaptic cholinergic neurons in the enteric nervous system. The mu-type opioid receptors are coupled to Gi and Go proteins. The Gi cascade results in an inhibition of adenylate cyclase, which reduces cytosolic cAMP. Protein kinase A is activated by cAMP to open Ca2+ channels and allow Ca2+ influx into the cytosol. A reduction in cAMP reduces the activity of protein kinase A and thus reduces the cytosolic Ca2+. The Go signaling cascade results in activation of K+ channels and inhibition of Ca2+ channels. Activated K+ channels allow K+ influx into the neuron, causing hyperpolarization of the neuron and making neuronal firing more difficult. Inhibiting Ca2+ channels prevents Ca2+ entry into the neuron, consequently, synaptic vesicles containing acetylcholine are prevented from docking at the membrane and releasing acetylcholine into the synapse. Less acetylcholine is available in the synapse to bind to post synaptic muscarinic receptors (M3) on the muscle of the Gi tract. This means that less M3 receptors are activated on the muscle, so less contraction occurs. This is important in treating diarrhea as it reduces peristalsis. The food remains in the gut longer undergoing segmentation and more solute and water reabsorption occurs. Side effects such as confusion, constipation, drowsiness, euphoria, dizziness, headache, respiratory depression, abdominal bloating and pain, nausea and vomiting, restlessness, numbness of extremities and Allergic reactions including anaphylaxis, urticaria, angioneurotic edema, swelling of the gums, pruritus.

Proteins
Beta-endorphin (POMC, P01189); Adenylate cyclase type 2 (ADCY2, Q08462); Voltage-dependent L-type calcium channel subunit beta-1 (CACNB1, Q02641); G protein-activated inward rectifier potassium channel 3 (KCNJ9, Q92806); Mu-type opioid receptor (OPRM1, P35372); Neuronal acetylcholine receptor subunit beta-2 (CHRNB2, P17787); Neuronal acetylcholine receptor subunit alpha-4 (CHRNA4, P43681); Guanine nucleotide-binding protein G(i) subunit alpha-1 (GNAI1, P63096); Adenylate cyclase

Genes in the diagram
GNB1, GNG2

Compounds and other labels in the diagram
Acetylcholine ; Activation; Adenosine triphosphate; Calcium; Diphenoxylate; Guanosine triphosphate; Inhibition; Magnesium; Pyrophosphate; Sodium

Reactions among these elements
1. Adenosine triphosphate => cAMP + Pyrophosphate; catalysed by Adenylate cyclase type 2 (ADCY2), Adenylate cyclase bound to G(s) subunit alpha (ADCY2, GNAS), Adenylate Cyclase  (ADCY10), Adenylyl cyclase complex (ADCY1, ADCY2, ADCY3, ADCY5, ADCY6, ADCY7, ADCY8, ADCY9, ADCY4)
2. Adenosine triphosphate => cAMP; catalysed by Adenylate cyclase type 2 (ADCY2)

References
PMID 11752352, PMID 18192961, PMID 10202212, PMID 8386327, PMID 14702039, PMID 15372022

Pathway: Diphenoxylate Opioid Agonist Action Pathway (SMP0123027)